Mitochondrial fatty acid beta-oxidation in Nesospiza acunhae

Class: Lipid metabolism. Proteins placed by automatic annotation (unreviewed entries).

Member: long-chain-acyl-CoA dehydrogenase (EC 1.3.8.8). Genes: Acadl (NESACU_R11499, A0A7K7S2J4)
  hexanoyl-CoA + oxidized [electron-transfer flavoprotein] + H(+) = (2E)-hexenoyl-CoA + reduced [electron-transfer flavoprotein] [RHEA:43464]
  oxidized [electron-transfer flavoprotein] + hexadecanoyl-CoA + H(+) = (2E)-hexadecenoyl-CoA + reduced [electron-transfer flavoprotein] [RHEA:43448]
  tetradecanoyl-CoA + oxidized [electron-transfer flavoprotein] + H(+) = (2E)-tetradecenoyl-CoA + reduced [electron-transfer flavoprotein] [RHEA:47316]
  dodecanoyl-CoA + oxidized [electron-transfer flavoprotein] + H(+) = (2E)-dodecenoyl-CoA + reduced [electron-transfer flavoprotein] [RHEA:47296]
  decanoyl-CoA + oxidized [electron-transfer flavoprotein] + H(+) = (2E)-decenoyl-CoA + reduced [electron-transfer flavoprotein] [RHEA:48176]
  octanoyl-CoA + oxidized [electron-transfer flavoprotein] + H(+) = (2E)-octenoyl-CoA + reduced [electron-transfer flavoprotein] [RHEA:48180]
  eicosanoyl-CoA + oxidized [electron-transfer flavoprotein] + H(+) = (2E)-eicosenoyl-CoA + reduced [electron-transfer flavoprotein] [RHEA:47236]
  a long-chain 2,3-saturated fatty acyl-CoA + oxidized [electron-transfer flavoprotein] + H(+) = a long-chain (2E)-enoyl-CoA + reduced [electron-transfer flavoprotein] [RHEA:17721]
  octadecanoyl-CoA + oxidized [electron-transfer flavoprotein] + H(+) = (2E)-octadecenoyl-CoA + reduced [electron-transfer flavoprotein] [RHEA:47240]
  oxidized [electron-transfer flavoprotein] + (9Z)-octadecenoyl-CoA + H(+) = (2E,9Z)-octadecadienoyl-CoA + reduced [electron-transfer flavoprotein] [RHEA:47300]
  (5Z)-tetradecenoyl-CoA + oxidized [electron-transfer flavoprotein] + H(+) = (2E,5Z)-tetradecadienoyl-CoA + reduced [electron-transfer flavoprotein] [RHEA:47448]
  docosanoyl-CoA + oxidized [electron-transfer flavoprotein] + H(+) = (2E)-docosenoyl-CoA + reduced [electron-transfer flavoprotein] [RHEA:47228]
  tetracosanoyl-CoA + oxidized [electron-transfer flavoprotein] + H(+) = (2E)-tetracosenoyl-CoA + reduced [electron-transfer flavoprotein] [RHEA:47232]
